One subsystem of EMBL GEMs Porphyromonas catoniae ATCC 51270, a genome-scale metabolic model of Porphyromonas catoniae ATCC 51270: 45 reactions and 23 genes.
The model file names no subsystems; reactions are grouped by the subsystem or pathway that their identifiers have in BiGG, VMH, KEGG or MetaCyc, so a group may be only a fragment of its pathway.

1. N-Acetyl-D-glucosamine transport via PEP:Pyr PTS
   Phosphoenolpyruvate [cytosol] + N-Acetyl-D-glucosamine [extracellular space] -> N-Acetyl-D-glucosamine 6-phosphate [cytosol] + Pyruvate [cytosol]

2. Acetoin transport via ABC system
   ATP [cytosol] + H2O [cytosol] + R Acetoin [extracellular space] -> ADP [cytosol] + H+ [cytosol] + Phosphate [cytosol] + R Acetoin [cytosol]

3. Adenosine transport in via proton symport
   Adenosine [extracellular space] + H+ [extracellular space] -> Adenosine [cytosol] + H+ [cytosol]
   Genes: WP_044168036.1

4. AMP transport inout via proton symport
   AMP [extracellular space] + H+ [extracellular space] <-> AMP [cytosol] + H+ [cytosol]

5. Cadmium transport out via ABC system, EC 3.6.3.46
   ATP [cytosol] + Cadmium [cytosol] + H2O [cytosol] -> ADP [cytosol] + H+ [cytosol] + Phosphate [cytosol] + Cadmium [extracellular space]
   Genes: WP_044168328.1

6. Cadminum transport out via antiport
   Cadmium [cytosol] + H+ [extracellular space] + Potassium [extracellular space] -> H+ [cytosol] + Potassium [cytosol] + Cadmium [extracellular space]
   Genes: WP_081748362.1

7. Copper export via ATPase, EC 3.6.3.4
   ATP [cytosol] + Cu2+ [cytosol] + H2O [cytosol] -> ADP [cytosol] + H+ [cytosol] + Phosphate [cytosol] + Cu2+ [extracellular space]
   Genes: WP_044167763.1

8. Cys Gly transport in via symport
   Cys-Gly [extracellular space] + H+ [extracellular space] -> Cys-Gly [cytosol] + H+ [cytosol]

9. Cytidine transport in via proton symport
   Cytidine [extracellular space] + H+ [extracellular space] -> Cytidine [cytosol] + H+ [cytosol]
   Genes: WP_044168036.1

10. Dodecanoate transport via proton symport
   Dodecanoate (n-C12:0) [periplasm] + H+ [periplasm] -> Dodecanoate (n-C12:0) [cytosol] + H+ [cytosol]

11. Iron (II) transport via ABC system
   ATP [cytosol] + H2O [cytosol] + Fe2+ [extracellular space] -> ADP [cytosol] + Fe2+ [cytosol] + H+ [cytosol] + Phosphate [cytosol]
   Genes: WP_044168342.1 or WP_044168397.1 or (WP_044168342.1 and WP_044168365.1)

12. Iron  III  dicitrate transport via ABC system
   ATP [cytosol] + H2O [cytosol] + 2 Citrate [extracellular space] + Fe3+ [extracellular space] -> ADP [cytosol] + 2 Citrate [cytosol] + Fe3+ [cytosol] + H+ [cytosol] + Phosphate [cytosol]
   Genes: WP_044168463.1

13. Folate transport via proton simport
   H+ [extracellular space] + Folate [extracellular space] <-> H+ [cytosol] + Folate [cytosol]

14. D galactose transport in via proton symport
   D-Galactose [extracellular space] + H+ [extracellular space] -> D-Galactose [cytosol] + H+ [cytosol]
   Genes: WP_044168983.1

15. Galactitol transport via PEP:Pyr PTS
   Phosphoenolpyruvate [cytosol] + Galactitol [extracellular space] -> Galactitol 1-phosphate [cytosol] + Pyruvate [cytosol]

16. D-galacturonate transport via proton symport, reversible
   D-Galacturonate [extracellular space] + H+ [extracellular space] <-> D-Galacturonate [cytosol] + H+ [cytosol]
   Genes: WP_044169310.1

17. D-gluconate transport via proton symport, reversible
   D-Gluconate [extracellular space] + H+ [extracellular space] <-> D-Gluconate [cytosol] + H+ [cytosol]

18. D-glucuronate transport via proton symport, reversible
   D-Glucuronate [extracellular space] + H+ [extracellular space] <-> D-Glucuronate [cytosol] + H+ [cytosol]
   Genes: WP_044169310.1

19. L glutamate transport via proton symport  reversible
   L-Glutamate [extracellular space] + H+ [extracellular space] <-> L-Glutamate [cytosol] + H+ [cytosol]
   Genes: WP_044169060.1

20. Hexadecanoate transport via proton symport
   H+ [periplasm] + Hexadecanoate (n-C16:0) [periplasm] -> H+ [cytosol] + Hexadecanoate (n-C16:0) [cytosol]
   Genes: WP_044169123.1

21. L histidine reversible transport via proton symport
   H+ [extracellular space] + L-Histidine [extracellular space] <-> H+ [cytosol] + L-Histidine [cytosol]

22. Ydroxyphenylacetate transport in via proton symporter
   H+ [extracellular space] + 4-Hydroxyphenylacetate [extracellular space] <-> H+ [cytosol] + 4-Hydroxyphenylacetate [cytosol]

23. Inosine transport in via proton symport
   H+ [extracellular space] + Inosine [extracellular space] -> H+ [cytosol] + Inosine [cytosol]
   Genes: WP_044168036.1

24. Maltose transport via ABC system, EC 3.6.3.19
   ATP [cytosol] + H2O [cytosol] + Maltose [extracellular space] -> ADP [cytosol] + H+ [cytosol] + Maltose [cytosol] + Phosphate [cytosol]

25. Mannotetraose transport via ABC transporter
   ATP [cytosol] + H2O [cytosol] + Mannotetraose [extracellular space] -> ADP [cytosol] + H+ [cytosol] + Phosphate [cytosol] + Mannotetraose [cytosol]

26. L-methionine transport via ABC system
   ATP [cytosol] + H2O [cytosol] + L-Methionine [extracellular space] -> ADP [cytosol] + H+ [cytosol] + L-Methionine [cytosol] + Phosphate [cytosol]

27. Magnesium transport via ABC system, EC 3.6.3.2
   ATP [cytosol] + H2O [cytosol] + Magnesium [extracellular space] -> ADP [cytosol] + H+ [cytosol] + Magnesium [cytosol] + Phosphate [cytosol]
   Genes: WP_044168387.1

28. Manganese transport via ABC system, EC 3.6.3.35
   ATP [cytosol] + H2O [cytosol] + Mn2+ [extracellular space] -> ADP [cytosol] + H+ [cytosol] + Mn2+ [cytosol] + Phosphate [cytosol]
   Genes: WP_044168204.1 and WP_044169086.1 and WP_052328704.1

29. Nickel transport via ABC system, EC 3.6.3.24
   ATP [cytosol] + H2O [cytosol] + Nickel [extracellular space] -> ADP [cytosol] + H+ [cytosol] + Nickel [cytosol] + Phosphate [cytosol]

30. O-antigen unit (O5) translocase
   H+ [periplasm] + Undecaprenyl diphosphate galactose-rhamnose-mannose-abequose-acetyl [cytosol] -> H+ [cytosol] + Undecaprenyl diphosphate galactose-rhamnose-mannose-abequose-acetyl [periplasm]

31. O-antigen unit (O5) translocase
   Undecaprenyl diphosphate galactose-rhamnose-mannose-abequose-acetyl [periplasm] -> Undecaprenyl diphosphate galactose-rhamnose-mannose-abequose-acetyl [extracellular space]

32. Octadecanoate transport via proton symport
   H+ [periplasm] + Octadecanoate (n-C18:0) [periplasm] -> H+ [cytosol] + Octadecanoate (n-C18:0) [cytosol]

33. L phenylalanine reversible transport via proton symport
   H+ [extracellular space] + L-Phenylalanine [extracellular space] <-> H+ [cytosol] + L-Phenylalanine [cytosol]

34. Nicotinamide riboside transport into periplasm
   N Ribosylnicotinamide C11H15N2O5 [extracellular space] -> N Ribosylnicotinamide C11H15N2O5 [periplasm]

35. Nicotinamide riboside transport
   N Ribosylnicotinamide C11H15N2O5 [periplasm] -> N Ribosylnicotinamide C11H15N2O5 [cytosol]

36. Ferredoxin:NAD oxidoreductase ( 2 protons traslocation)
   3 H+ [cytosol] + Nicotinamide adenine dinucleotide [cytosol] + Ferredoxin (reduced form 4:2) [cytosol] -> Nicotinamide adenine dinucleotide - reduced [cytosol] + 2 H+ [extracellular space] + Ferredoxin (oxidized form 4:2) [cytosol]
   Genes: WP_005467888.1 and WP_044167549.1 and WP_044167551.1 and WP_044167552.1 and WP_044167553.1 and WP_044167633.1

37. Sulfate transport in via proton symport
   H+ [extracellular space] + Sulfate [extracellular space] -> H+ [cytosol] + Sulfate [cytosol]
   Genes: WP_044168513.1

38. Sulfur diffusion
   Sulfur [extracellular space] <-> Sulfur [cytosol]
   Genes: none (spontaneous)

39. Thymidine transport in via proton symport
   H+ [extracellular space] + Thymidine [extracellular space] -> H+ [cytosol] + Thymidine [cytosol]
   Genes: WP_044168036.1

40. Thymine transport inout via proton symport
   H+ [extracellular space] + Thymine [extracellular space] <-> H+ [cytosol] + Thymine [cytosol]

41. L threonine reversible transport via proton symport
   H+ [extracellular space] + L-Threonine [extracellular space] <-> H+ [cytosol] + L-Threonine [cytosol]

42. L tryptophan reversible transport via proton symport
   H+ [extracellular space] + L-Tryptophan [extracellular space] <-> H+ [cytosol] + L-Tryptophan [cytosol]

43. Tetradecanoate transport via proton symport
   H+ [periplasm] + Tetradecanoate (n-C14:0) [periplasm] -> H+ [cytosol] + Tetradecanoate (n-C14:0) [cytosol]

44. Zinc transport out via antiport
   Zinc [cytosol] + H+ [extracellular space] + Potassium [extracellular space] -> H+ [cytosol] + Potassium [cytosol] + Zinc [extracellular space]
   Genes: WP_081748362.1

45. Zinc transport via ABC system, EC 3.6.3.5
   ATP [cytosol] + H2O [cytosol] + Zinc [extracellular space] -> ADP [cytosol] + H+ [cytosol] + Phosphate [cytosol] + Zinc [cytosol]
   Genes: WP_044168204.1 and WP_044169086.1 and WP_052328704.1

Subsystem: Transport